CoA synthesis in Enterorhabdus mucosicola DSM 19490
Subsystem of AGORA2 Enterorhabdus mucosicola DSM 19490, a genome-scale metabolic model of Enterorhabdus mucosicola DSM 19490, version 2.01. It holds 10 reactions and 10 genes.

- apoprotein + CoA => acyl carrier protein + H+ + adenosine 3,5-bismonophosphate(4-) in the cytosol. acyl-carrier protein synthase (EC 2.7.8.7), encoded by G503_RS0103525.
- 3-methyl-2-oxobutanoate + H2O + 5,10-Methylenetetrahydrofolate => 2-Dehydropantoate + 5,6,7,8-Tetrahydrofolate in the cytosol. 3-methyl-2-oxobutanoate hydroxymethyltransferase (EC 2.1.2.11), encoded by G503_RS0108110.
- 2-Dehydropantoate + H+ + NADPH <=> NADP+ + (R)-Pantoate in the cytosol. 2 dehydropantoate 2 reductase (EC 1.1.1.169), encoded by G503_RS0101940 or G503_RS0108095.
- beta-alanine + ATP + (R)-Pantoate => AMP + H+ + (R)-Pantothenate + Diphosphate in the cytosol. pantothenate synthase (EC 6.3.2.1), encoded by G503_RS0108105.
- ATP + (R)-Pantothenate => D-4-Phosphopantothenate + ADP + H+ in the cytosol. Pantothenate Kinase (EC 2.7.1.33), encoded by G503_RS14120 or G503_RS0102670.
- D-4-Phosphopantothenate + ATP + L-cysteine => N-((R)-4-Phosphopantothenoyl)-L-cysteine + AMP + H+ + Diphosphate in the cytosol. Phosphopantothenate-Cysteine Ligase (EC 6.3.2.-, 6.3.2.5), encoded by G503_RS16000.
- N-((R)-4-Phosphopantothenoyl)-L-cysteine + H+ => CO2 + Pantetheine 4-phosphate in the cytosol. Phosphopantothenoylcysteine Decarboxylase (EC 4.1.1.36), encoded by G503_RS16000 and G503_RS16000.
- ATP + H+ + Pantetheine 4-phosphate => Dephospho-CoA + Diphosphate in the cytosol. Phosphopantetheine Adenylyltransferase (Ec 2.7.7.3), encoded by G503_RS0102970.
- ATP + Dephospho-CoA => ADP + CoA + H+ in the cytosol. Dephospho Coenzyme A Kinase (EC 2.7.1.24), encoded by G503_RS0103580.
- D-4-Phosphopantothenate + CTP + L-cysteine => N-((R)-4-Phosphopantothenoyl)-L-cysteine + CMP + H+ + Diphosphate in the cytosol. (R)-4-Phosphopantothenate:L-Cysteine Ligase Ec:6.3.2.5, encoded by G503_RS16000.